Organism: Pseudarthrobacter psychrotolerans. Proteins placed by automatic annotation (unreviewed entries).

Sub-pathway: D-alanine from L-alanine
Step 1 of 1: alanine racemase (EC 5.1.1.1). Genes: alr (GU243_09190, A0A6P1NKL3)
  L-alanine = D-alanine [RHEA:20249]

Pathway: D-alanine biosynthesis (amino-acid biosynthesis) in Pseudarthrobacter psychrotolerans.
